AGORA2 Megasphaera elsdenii DSM 20460: Valerate metabolism
Organism: Megasphaera elsdenii DSM 20460
11 reactions.
Reactions are grouped by the subsystem they have in other AGORA2 strains.

1. 5-hydroxyvalerate dehydrogenase
   H+ + NADH + 5-Oxopentanoate <-> 5-Hydroxyvalerate,5-Hydroxypentanoate + NAD+  (cytoplasm)

2. Acetyl-CoA:5-hydroxyvalerate CoA-transferase
   5-Hydroxyvalerate,5-Hydroxypentanoate + Acetyl-CoA -> 5-Hydroxyvaleryl-CoA,5-Hydroxypentanoyl-CoA + Acetate  (cytoplasm)

3. 5-hydroxyvaleryl-CoA dehydrogenase
   5-Hydroxyvaleryl-CoA,5-Hydroxypentanoyl-CoA + FAD <-> 5-Hydroxy-2-pentenoyl-CoA + FADH2  (cytoplasm)

4. 5-Hydroxy-2-pentenoyl-CoA dehydratase
   5-Hydroxy-2-pentenoyl-CoA -> 2,4-Pentadienoyl-CoA + H2O  (cytoplasm)

5. 2,4-pentadienoyl- CoA reductase
   2,4-Pentadienoyl-CoA + H+ + NADH <-> 3-pentenoyl-CoA + NAD+  (cytoplasm)

6. 3-pentenoyl-CoA ?�?�3,?�?�2-isomerase
   3-pentenoyl-CoA <-> 2-pentenoyl-CoA  (cytoplasm)

7. 3-Hydroxyisovaleryl-CoA generation (hypothetical reaction)
   2-pentenoyl-CoA + H2O <-> 3-Hydroxyisovaleryl-CoA  (cytoplasm)

8. 3-Hydroxyisovaleryl-CoA cleavage (hypothetical reaction)
   2 3-Hydroxyisovaleryl-CoA -> Pentanoyl Coenzyme A + Acetate + H+ + Propanoyl-CoA  (cytoplasm)

9. Valeryl-CoA:acetate CoA transferase
   Pentanoyl Coenzyme A + Acetate -> Valeric Acid + Acetyl-CoA  (cytoplasm)

10. Valeryl-CoA dehydrogenase
   2-pentenoyl-CoA + 4-pentenoyl-CoA <-> 2,4-Pentadienoyl-CoA + Pentanoyl Coenzyme A  (cytoplasm)

11. 2,4-pentadienoyl- CoA reductase
   2,4-Pentadienoyl-CoA + FADH2 <-> 4-pentenoyl-CoA + FAD  (cytoplasm)